Dracocephalum ruyschiana (part 3 of 4)

GT8+GT8
  DADRRU1EN1_LOCUS20339 [CAN8741315.1]
  DADRRU1EN2_LOCUS20396 [CAN8712865.1]
GT10
  DADRRU1EN2_LOCUS23047 [CAN8724471.1]
  DADRRU1EN1_LOCUS21666 [CAN8746579.1]
  DADRRU1EN2_LOCUS21750 [CAN8719472.1]
  DADRRU1EN1_LOCUS22962 [CAN8750123.1]
GT13
  DADRRU1EN1_LOCUS12185 [CAN8713945.1]
  DADRRU1EN2_LOCUS12250 [CAN8681087.1]
GT14
  DADRRU1EN1_LOCUS12596 [CAN8715494.1]
  DADRRU1EN2_LOCUS815 [CAN8651515.1]
  DADRRU1EN2_LOCUS20096 [CAN8711877.1]
  DADRRU1EN1_LOCUS18849 [CAN8737791.1]
  DADRRU1EN2_LOCUS2413 [CAN8655649.1]
  DADRRU1EN1_LOCUS18394 [CAN8736426.1]
  DADRRU1EN2_LOCUS6204 [CAN8663301.1]
  DADRRU1EN2_LOCUS15237 [CAN8691429.1]
  DADRRU1EN1_LOCUS2912 [CAN8677594.1]
  DADRRU1EN2_LOCUS2842 [CAN8656472.1]
  DADRRU1EN1_LOCUS2484 [CAN8676310.1]
  DADRRU1EN2_LOCUS18452 [CAN8705692.1]
  DADRRU1EN1_LOCUS20040 [CAN8740592.1]
  DADRRU1EN2_LOCUS18904 [CAN8707234.1]
  DADRRU1EN1_LOCUS8602 [CAN8697488.1]
  DADRRU1EN1_LOCUS899 [CAN8671611.1]
  DADRRU1EN2_LOCUS12657 [CAN8682319.1]
  DADRRU1EN1_LOCUS22515 [CAN8749126.1]
  DADRRU1EN2_LOCUS22594 [CAN8722655.1]
  DADRRU1EN1_LOCUS6155 [CAN8689160.1]
  DADRRU1EN1_LOCUS15143 (fragment) [CAN8724117.1]
  DADRRU1EN2_LOCUS8634 [CAN8667691.1]
GT16
  DADRRU1EN2_LOCUS9058 [CAN8668165.1]
  DADRRU1EN1_LOCUS9011 [CAN8698975.1]
  DADRRU1EN2_LOCUS19113 [CAN8707935.1]
  DADRRU1EN1_LOCUS19066 [CAN8738443.1]
GT17
  DADRRU1EN2_LOCUS12947 [CAN8683188.1]
  DADRRU1EN1_LOCUS3111 [CAN8678190.1]
  DADRRU1EN2_LOCUS2513 [CAN8655842.1]
  DADRRU1EN2_LOCUS23923 [CAN8727450.1]
  DADRRU1EN1_LOCUS2590 [CAN8676629.1]
  DADRRU1EN1_LOCUS23738 [CAN8751268.1]
  DADRRU1EN2_LOCUS3038 [CAN8656847.1]
  DADRRU1EN2_LOCUS8691 [CAN8667748.1]
  DADRRU1EN1_LOCUS8659 [CAN8697716.1]
  DADRRU1EN1_LOCUS12887 [CAN8716458.1]
GT19
  DADRRU1EN1_LOCUS19237 [CAN8738956.1]
  DADRRU1EN2_LOCUS19296 [CAN8708668.1]
GT20
  DADRRU1EN1_LOCUS6084 [CAN8688876.1]
  DADRRU1EN2_LOCUS6131 [CAN8663155.1]
  DADRRU1EN1_LOCUS14088 [CAN8719948.1]
  DADRRU1EN2_LOCUS14116 [CAN8687568.1]
  DADRRU1EN1_LOCUS20117 [CAN8740760.1]
  DADRRU1EN2_LOCUS12118 [CAN8678792.1]
  DADRRU1EN2_LOCUS18809 [CAN8706950.1]
  DADRRU1EN2_LOCUS20174 [CAN8712190.1]
  DADRRU1EN1_LOCUS5902 [CAN8688144.1]
  DADRRU1EN1_LOCUS18755 [CAN8737510.1]
  DADRRU1EN2_LOCUS8849 [CAN8667906.1]
  DADRRU1EN1_LOCUS12700 [CAN8715808.1]
  DADRRU1EN1_LOCUS13384 [CAN8718204.1]
  DADRRU1EN2_LOCUS5956 (fragment) [CAN8662809.1]
  DADRRU1EN2_LOCUS8867 [CAN8667924.1]
  DADRRU1EN2_LOCUS12766 [CAN8682646.1]
  DADRRU1EN1_LOCUS12054 [CAN8711791.1]
  DADRRU1EN1_LOCUS15239 (fragment) [CAN8724497.1]
  DADRRU1EN1_LOCUS8813 [CAN8698331.1]
  DADRRU1EN2_LOCUS5932 [CAN8662785.1]
  DADRRU1EN2_LOCUS13435 [CAN8684845.1]
  DADRRU1EN1_LOCUS8832 (fragment) [CAN8698407.1]
GT21
  DADRRU1EN1_LOCUS20950 [CAN8742537.1]
  DADRRU1EN2_LOCUS21012 [CAN8714997.1]
GT22
  DADRRU1EN2_LOCUS20152 [CAN8712102.1]
  DADRRU1EN1_LOCUS20094 [CAN8740700.1]
  DADRRU1EN1_LOCUS6962 [CAN8691680.1]
  DADRRU1EN1_LOCUS8770 [CAN8698160.1]
  DADRRU1EN2_LOCUS8807 [CAN8667864.1]
  DADRRU1EN2_LOCUS6998 [CAN8664889.1]
GT24
  DADRRU1EN2_LOCUS23821 [CAN8727144.1]
  DADRRU1EN1_LOCUS23651 (fragment) [CAN8751094.1]
GT28
  DADRRU1EN2_LOCUS8718 [CAN8667775.1]
  DADRRU1EN2_LOCUS18641 (fragment) [CAN8706329.1]
  DADRRU1EN1_LOCUS21260 [CAN8743332.1]
  DADRRU1EN1_LOCUS18630 [CAN8737135.1]
  DADRRU1EN2_LOCUS18682 [CAN8706494.1]
  DADRRU1EN2_LOCUS9699 [CAN8671827.1]
  DADRRU1EN2_LOCUS21339 [CAN8716025.1]
  DADRRU1EN2_LOCUS979 (fragment) [CAN8651983.1]
  DADRRU1EN1_LOCUS9672 [CAN8703345.1]
  DADRRU1EN1_LOCUS8687 [CAN8697827.1]
GT29
  DADRRU1EN2_LOCUS6719 [CAN8664331.1]
  DADRRU1EN2_LOCUS9729 [CAN8671917.1]
  DADRRU1EN1_LOCUS3581 (fragment) [CAN8679078.1]
  DADRRU1EN2_LOCUS3511 (fragment) [CAN8657752.1]
  DADRRU1EN1_LOCUS6681 [CAN8690865.1]
  DADRRU1EN1_LOCUS9698 [CAN8703424.1]
GT30
  DADRRU1EN2_LOCUS2007 [CAN8654881.1]
  DADRRU1EN1_LOCUS2067 [CAN8675058.1]
GT31
  DADRRU1EN1_LOCUS13514 [CAN8718594.1]
  DADRRU1EN1_LOCUS21597 [CAN8744344.1]
  DADRRU1EN2_LOCUS5634 (fragment) [CAN8662487.1]
  DADRRU1EN2_LOCUS23014 [CAN8724337.1]
  DADRRU1EN2_LOCUS4838 [CAN8659385.1]
  DADRRU1EN2_LOCUS4862 [CAN8661715.1]
  DADRRU1EN2_LOCUS20226 [CAN8712356.1]
  DADRRU1EN1_LOCUS22924 [CAN8750047.1]
  DADRRU1EN2_LOCUS12615 (fragment) [CAN8682193.1]
  DADRRU1EN2_LOCUS1811 [CAN8654386.1]
  DADRRU1EN1_LOCUS3876 [CAN8679413.1]
  DADRRU1EN2_LOCUS4497 [CAN8659044.1]
  DADRRU1EN2_LOCUS19970 [CAN8711374.1]
  DADRRU1EN1_LOCUS19915 [CAN8740342.1]
  DADRRU1EN1_LOCUS12549 [CAN8715352.1]
  DADRRU1EN2_LOCUS8199 (fragment) [CAN8667256.1]
  DADRRU1EN2_LOCUS20147 [CAN8712082.1]
  DADRRU1EN1_LOCUS4878 [CAN8681657.1]
  DADRRU1EN2_LOCUS19438 [CAN8709237.1]
  DADRRU1EN2_LOCUS17725 (fragment) [CAN8701754.1]
  DADRRU1EN2_LOCUS13488 [CAN8685057.1]
  DADRRU1EN1_LOCUS17367 [CAN8732112.1]
  DADRRU1EN2_LOCUS17570 [CAN8701140.1]
  DADRRU1EN1_LOCUS12550 [CAN8715355.1]
  DADRRU1EN1_LOCUS9457 [CAN8702631.1]
  DADRRU1EN2_LOCUS15199 [CAN8691315.1]
  DADRRU1EN2_LOCUS9796 (fragment) [CAN8672118.1]
  DADRRU1EN1_LOCUS9764 (fragment) [CAN8703622.1]
  DADRRU1EN1_LOCUS20089 [CAN8740690.1]
  DADRRU1EN1_LOCUS21725 [CAN8746756.1]
  DADRRU1EN1_LOCUS13440 [CAN8718372.1]
  DADRRU1EN1_LOCUS13976 [CAN8719612.1]
  DADRRU1EN2_LOCUS13564 [CAN8685362.1]
  DADRRU1EN1_LOCUS22792 [CAN8749783.1]
  DADRRU1EN2_LOCUS21689 (fragment) [CAN8717402.1]
  DADRRU1EN1_LOCUS4567 [CAN8680795.1]
  DADRRU1EN2_LOCUS9502 [CAN8671400.1]
  DADRRU1EN1_LOCUS9935 (fragment) [CAN8704135.1]
  DADRRU1EN2_LOCUS7574 [CAN8666041.1]
  DADRRU1EN1_LOCUS5560 [CAN8686777.1]
  DADRRU1EN2_LOCUS12616 [CAN8682196.1]
  DADRRU1EN1_LOCUS2931 [CAN8677651.1]
  DADRRU1EN1_LOCUS17538 (fragment) [CAN8732454.1]
  DADRRU1EN2_LOCUS5580 [CAN8662433.1]
  DADRRU1EN2_LOCUS21804 [CAN8719634.1]
  DADRRU1EN2_LOCUS22876 [CAN8723782.1]
  DADRRU1EN1_LOCUS15830 [CAN8728559.1]
  DADRRU1EN2_LOCUS14023 [CAN8687196.1]
  DADRRU1EN1_LOCUS1878 [CAN8674492.1]
  DADRRU1EN2_LOCUS18841 [CAN8707045.1]
  DADRRU1EN2_LOCUS3809 [CAN8658325.1]
  DADRRU1EN1_LOCUS15101 [CAN8723949.1]
  DADRRU1EN1_LOCUS8161 (fragment) [CAN8695718.1]
  DADRRU1EN1_LOCUS5607 [CAN8686963.1]
  DADRRU1EN1_LOCUS18789 [CAN8737612.1]
  DADRRU1EN1_LOCUS20163 [CAN8740897.1]
  DADRRU1EN1_LOCUS4902 [CAN8684143.1]
GT32
  DADRRU1EN1_LOCUS9596 [CAN8703117.1]
  DADRRU1EN1_LOCUS1792 [CAN8674234.1]
  DADRRU1EN2_LOCUS9236 [CAN8670868.1]
  DADRRU1EN1_LOCUS14263 [CAN8720605.1]
  DADRRU1EN2_LOCUS10506 [CAN8674248.1]
  DADRRU1EN2_LOCUS10508 [CAN8674254.1]
  DADRRU1EN2_LOCUS13933 [CAN8686835.1]
  DADRRU1EN2_LOCUS1716 [CAN8654115.1]
  DADRRU1EN2_LOCUS14308 [CAN8688335.1]
GT33
  DADRRU1EN1_LOCUS15304 [CAN8724756.1]
  DADRRU1EN2_LOCUS18271 (fragment) [CAN8705149.1]
  DADRRU1EN1_LOCUS18208 (fragment) [CAN8735868.1]
  DADRRU1EN2_LOCUS15391 [CAN8691891.1]
GT34
  DADRRU1EN2_LOCUS22821 [CAN8723562.1]
  DADRRU1EN1_LOCUS23599 [CAN8750990.1]
  DADRRU1EN1_LOCUS9370 [CAN8702282.1]
  DADRRU1EN2_LOCUS23692 [CAN8726757.1]
  DADRRU1EN2_LOCUS16394 [CAN8697447.1]
  DADRRU1EN1_LOCUS22738 [CAN8749675.1]
  DADRRU1EN1_LOCUS16251 (fragment) [CAN8729550.1]
  DADRRU1EN1_LOCUS16254 (fragment) [CAN8729556.1]
  DADRRU1EN2_LOCUS1254 [CAN8652776.1]
  DADRRU1EN2_LOCUS10203 [CAN8673339.1]
  DADRRU1EN1_LOCUS16250 [CAN8729548.1]
  DADRRU1EN1_LOCUS1343 [CAN8672885.1]
  DADRRU1EN2_LOCUS9415 [CAN8671226.1]
  DADRRU1EN1_LOCUS10162 [CAN8704901.1]
GT35
  DADRRU1EN2_LOCUS8456 [CAN8667513.1]
  DADRRU1EN1_LOCUS8417 [CAN8696747.1]
  DADRRU1EN1_LOCUS13583 [CAN8718741.1]
  DADRRU1EN1_LOCUS2379 [CAN8675995.1]
  DADRRU1EN2_LOCUS17657 (fragment) [CAN8701481.1]
  DADRRU1EN1_LOCUS14195 [CAN8720335.1]
  DADRRU1EN2_LOCUS17656 (fragment) [CAN8701477.1]
  DADRRU1EN2_LOCUS2310 [CAN8655454.1]
  DADRRU1EN2_LOCUS13630 [CAN8685623.1]
  DADRRU1EN2_LOCUS14230 [CAN8688023.1]
GT37
  DADRRU1EN2_LOCUS20775 [CAN8714050.1]
  DADRRU1EN2_LOCUS9508 [CAN8671412.1]
  DADRRU1EN1_LOCUS9375 [CAN8702302.1]
  DADRRU1EN2_LOCUS9420 [CAN8671236.1]
GT41
  DADRRU1EN1_LOCUS17668 (fragment) [CAN8732714.1]
  DADRRU1EN2_LOCUS17846 [CAN8702240.1]
  DADRRU1EN2_LOCUS17108 [CAN8699754.1]
GT43
  DADRRU1EN1_LOCUS978 [CAN8671790.1]
  DADRRU1EN2_LOCUS897 [CAN8651749.1]
  DADRRU1EN1_LOCUS20246 [CAN8741129.1]
  DADRRU1EN2_LOCUS20307 [CAN8712600.1]
  DADRRU1EN1_LOCUS21398 [CAN8743745.1]
  DADRRU1EN1_LOCUS1430 [CAN8673146.1]
  DADRRU1EN2_LOCUS21479 [CAN8716562.1]
  DADRRU1EN2_LOCUS1340 [CAN8653028.1]
GT47
  DADRRU1EN1_LOCUS17689 [CAN8732756.1]
  DADRRU1EN2_LOCUS10664 [CAN8674721.1]
  DADRRU1EN1_LOCUS402 [CAN8670590.1]
  DADRRU1EN1_LOCUS8011 [CAN8695109.1]
  DADRRU1EN2_LOCUS20376 [CAN8712806.1]
  DADRRU1EN1_LOCUS21593 [CAN8744332.1]
  DADRRU1EN2_LOCUS2993 [CAN8656761.1]
  DADRRU1EN2_LOCUS4523 [CAN8659070.1]
  DADRRU1EN2_LOCUS2015 [CAN8654896.1]
  DADRRU1EN2_LOCUS15307 [CAN8691639.1]
  DADRRU1EN2_LOCUS17867 [CAN8702324.1]
  DADRRU1EN1_LOCUS13064 [CAN8717165.1]
  DADRRU1EN1_LOCUS3672 [CAN8679169.1]
  DADRRU1EN2_LOCUS3275 [CAN8657301.1]
  DADRRU1EN1_LOCUS15865 [CAN8728686.1]
  DADRRU1EN1_LOCUS4034 [CAN8679729.1]
  DADRRU1EN1_LOCUS12964 [CAN8716764.1]
  DADRRU1EN1_LOCUS7863 [CAN8694596.1]
  DADRRU1EN1_LOCUS5092 [CAN8684902.1]
  DADRRU1EN2_LOCUS13101 [CAN8683652.1]
  DADRRU1EN1_LOCUS9399 [CAN8702399.1]
  DADRRU1EN1_LOCUS4412 [CAN8680485.1]
  DADRRU1EN1_LOCUS2076 [CAN8675085.1]
  DADRRU1EN2_LOCUS8900 [CAN8667957.1]
  DADRRU1EN2_LOCUS11903 [CAN8678362.1]
  DADRRU1EN2_LOCUS8055 [CAN8667003.1]
  DADRRU1EN2_LOCUS18898 [CAN8707216.1]
  DADRRU1EN1_LOCUS21410 [CAN8743781.1]
  DADRRU1EN1_LOCUS2077 [CAN8675088.1]
  DADRRU1EN2_LOCUS8235 [CAN8667292.1]
  DADRRU1EN1_LOCUS8862 [CAN8698527.1]
  DADRRU1EN1_LOCUS10642 [CAN8706432.1]
  DADRRU1EN1_LOCUS20317 [CAN8741271.1]
  DADRRU1EN1_LOCUS15213 [CAN8724393.1]
  DADRRU1EN2_LOCUS3606 [CAN8657935.1]
  DADRRU1EN1_LOCUS8196 [CAN8695860.1]
  DADRRU1EN1_LOCUS4905 [CAN8684155.1]
  DADRRU1EN2_LOCUS21057 [CAN8715176.1]
  DADRRU1EN1_LOCUS6539 (fragment) [CAN8690499.1]
  DADRRU1EN2_LOCUS21685 [CAN8717386.1]
  DADRRU1EN1_LOCUS19069 [CAN8738452.1]
  DADRRU1EN2_LOCUS21017 [CAN8715016.1]
  DADRRU1EN1_LOCUS22850 [CAN8749899.1]
  DADRRU1EN1_LOCUS3347 [CAN8678669.1]
  DADRRU1EN1_LOCUS4587 [CAN8680835.1]
  DADRRU1EN1_LOCUS20996 [CAN8742629.1]
  DADRRU1EN2_LOCUS2016 [CAN8654898.1]
  DADRRU1EN2_LOCUS13123 [CAN8683718.1]
  DADRRU1EN2_LOCUS3963 [CAN8658510.1]
  DADRRU1EN2_LOCUS5041 [CAN8661894.1]
  DADRRU1EN2_LOCUS3742 [CAN8658195.1]
  DADRRU1EN1_LOCUS3065 [CAN8678052.1]
  DADRRU1EN1_LOCUS20955 [CAN8742547.1]
  DADRRU1EN2_LOCUS333 [CAN8649916.1]
  DADRRU1EN1_LOCUS18842 [CAN8737770.1]
  DADRRU1EN1_LOCUS11839 [CAN8710933.1]
  DADRRU1EN2_LOCUS1838 [CAN8654463.1]
  DADRRU1EN1_LOCUS13043 [CAN8717080.1]
  DADRRU1EN1_LOCUS3808 [CAN8679305.1]
  DADRRU1EN2_LOCUS18062 [CAN8704486.1]
  DADRRU1EN1_LOCUS23575 [CAN8750942.1]
  DADRRU1EN2_LOCUS23668 [CAN8726685.1]
  DADRRU1EN2_LOCUS4865 [CAN8661718.1]
  DADRRU1EN2_LOCUS1320 (fragment) [CAN8652970.1]
  DADRRU1EN1_LOCUS1408 (fragment) [CAN8673080.1]
  DADRRU1EN2_LOCUS6578 (fragment) [CAN8664049.1]
  DADRRU1EN2_LOCUS19116 [CAN8707947.1]
  DADRRU1EN2_LOCUS1837 [CAN8654460.1]
  DADRRU1EN1_LOCUS21411 [CAN8743784.1]
  DADRRU1EN1_LOCUS1904 [CAN8674570.1]
  DADRRU1EN2_LOCUS9442 [CAN8671280.1]
  DADRRU1EN2_LOCUS19446 (fragment) [CAN8709269.1]
  DADRRU1EN2_LOCUS22934 [CAN8724015.1]
  DADRRU1EN2_LOCUS7911 [CAN8666715.1]
  DADRRU1EN1_LOCUS1903 [CAN8674567.1]
  DADRRU1EN1_LOCUS17902 [CAN8734949.1]
  DADRRU1EN2_LOCUS13023 [CAN8683416.1]
  DADRRU1EN1_LOCUS4166 (fragment) [CAN8679993.1]
  DADRRU1EN1_LOCUS23044 (fragment) [CAN8750287.1]
GT47+GT47
  DADRRU1EN2_LOCUS21495 [CAN8716627.1]
GT48
  DADRRU1EN1_LOCUS15373 [CAN8725031.1]
  DADRRU1EN1_LOCUS6867 [CAN8691394.1]
  DADRRU1EN2_LOCUS11695 (fragment) [CAN8677812.1]
  DADRRU1EN1_LOCUS14224 [CAN8720451.1]
  DADRRU1EN2_LOCUS8171 [CAN8667228.1]
  DADRRU1EN2_LOCUS12918 [CAN8683101.1]
  DADRRU1EN2_LOCUS14268 [CAN8688174.1]
  DADRRU1EN1_LOCUS15345 [CAN8724919.1]
  DADRRU1EN2_LOCUS9293 (fragment) [CAN8670982.1]
  DADRRU1EN1_LOCUS12858 [CAN8716340.1]
  DADRRU1EN2_LOCUS24173 [CAN8728381.1]
  DADRRU1EN1_LOCUS24006 [CAN8751877.1]
  DADRRU1EN2_LOCUS15431 [CAN8692011.1]
  DADRRU1EN2_LOCUS12063 [CAN8678682.1]
  DADRRU1EN1_LOCUS12002 [CAN8711583.1]
  DADRRU1EN2_LOCUS6910 [CAN8664713.1]
  DADRRU1EN1_LOCUS16187 (fragment) [CAN8729422.1]
  DADRRU1EN2_LOCUS12919 [CAN8683104.1]
  DADRRU1EN2_LOCUS2146 [CAN8655147.1]
  DADRRU1EN1_LOCUS2213 [CAN8675496.1]
  DADRRU1EN1_LOCUS8127 [CAN8695579.1]
  DADRRU1EN2_LOCUS15463 [CAN8692106.1]
  DADRRU1EN1_LOCUS9257 (fragment) [CAN8701829.1]
  DADRRU1EN1_LOCUS12857 [CAN8716336.1]
GT50
  DADRRU1EN2_LOCUS19529 [CAN8709604.1]
  DADRRU1EN1_LOCUS19464 [CAN8739440.1]
GT57
  DADRRU1EN2_LOCUS2888 [CAN8656559.1]
  DADRRU1EN2_LOCUS175 [CAN8649462.1]
  DADRRU1EN1_LOCUS258 [CAN8670302.1]
  DADRRU1EN1_LOCUS2960 [CAN8677738.1]
GT58
  DADRRU1EN1_LOCUS4051 [CAN8679763.1]
  DADRRU1EN2_LOCUS3978 [CAN8658525.1]
GT59
  DADRRU1EN1_LOCUS892 [CAN8671597.1]
  DADRRU1EN2_LOCUS811 [CAN8651503.1]
GT61
  DADRRU1EN2_LOCUS15226 [CAN8691396.1]
  DADRRU1EN2_LOCUS20864 [CAN8714406.1]
  DADRRU1EN1_LOCUS2860 [CAN8677438.1]
  DADRRU1EN1_LOCUS19025 [CAN8738320.1]
  DADRRU1EN1_LOCUS9676 [CAN8703357.1]
  DADRRU1EN2_LOCUS9703 [CAN8671839.1]
  DADRRU1EN1_LOCUS20807 [CAN8742251.1]
  DADRRU1EN1_LOCUS15133 [CAN8724077.1]
  DADRRU1EN2_LOCUS19072 [CAN8707770.1]
  DADRRU1EN2_LOCUS15224 [CAN8691390.1]
  DADRRU1EN2_LOCUS15225 [CAN8691393.1]
  DADRRU1EN2_LOCUS2793 [CAN8656378.1]
  DADRRU1EN2_LOCUS9704 [CAN8671842.1]
GT61+GT61
  DADRRU1EN1_LOCUS15134 [CAN8724081.1]
GT64
  DADRRU1EN1_LOCUS19320 [CAN8739152.1]
  DADRRU1EN2_LOCUS19381 [CAN8709009.1]
  DADRRU1EN2_LOCUS21283 [CAN8715857.1]
  DADRRU1EN1_LOCUS21208 [CAN8743176.1]
GT66
  DADRRU1EN2_LOCUS20520 [CAN8713237.1]
  DADRRU1EN1_LOCUS11790 [CAN8710737.1]
  DADRRU1EN1_LOCUS20455 [CAN8741547.1]
  DADRRU1EN2_LOCUS11857 [CAN8678270.1]
GT75
  DADRRU1EN2_LOCUS9764 [CAN8672022.1]
  DADRRU1EN1_LOCUS19044 [CAN8738377.1]
  DADRRU1EN2_LOCUS4242 [CAN8658789.1]
  DADRRU1EN2_LOCUS6846 [CAN8664585.1]
  DADRRU1EN2_LOCUS13668 [CAN8685775.1]
  DADRRU1EN1_LOCUS23680 [CAN8751152.1]
  DADRRU1EN1_LOCUS6803 [CAN8691202.1]
  DADRRU1EN1_LOCUS9734 [CAN8703532.1]
  DADRRU1EN1_LOCUS13623 [CAN8718821.1]
  DADRRU1EN1_LOCUS2335 [CAN8675862.1]
  DADRRU1EN2_LOCUS23856 [CAN8727249.1]
  DADRRU1EN1_LOCUS4312 [CAN8680285.1]
  DADRRU1EN2_LOCUS2264 [CAN8655367.1]
  DADRRU1EN2_LOCUS19090 [CAN8707842.1]
GT76
  DADRRU1EN2_LOCUS9629 [CAN8671654.1]
  DADRRU1EN1_LOCUS9604 [CAN8703141.1]
  DADRRU1EN1_LOCUS18235 [CAN8735949.1]
  DADRRU1EN2_LOCUS18293 [CAN8705215.1]
GT77
  DADRRU1EN2_LOCUS22103 [CAN8720687.1]
  DADRRU1EN1_LOCUS12446 [CAN8714992.1]
  DADRRU1EN1_LOCUS3432 [CAN8678839.1]
  DADRRU1EN1_LOCUS13328 [CAN8718037.1]
  DADRRU1EN2_LOCUS1448 [CAN8653344.1]
  DADRRU1EN1_LOCUS3573 [CAN8679070.1]
  DADRRU1EN1_LOCUS22036 [CAN8747689.1]
  DADRRU1EN1_LOCUS1529 [CAN8673443.1]
  DADRRU1EN2_LOCUS13381 [CAN8684629.1]
  DADRRU1EN2_LOCUS12511 [CAN8681881.1]
  DADRRU1EN2_LOCUS21230 [CAN8715698.1]
  DADRRU1EN1_LOCUS1789 [CAN8674225.1]
  DADRRU1EN2_LOCUS3361 [CAN8657465.1]
  DADRRU1EN1_LOCUS21154 [CAN8743014.1]
GT77+GT77
  DADRRU1EN2_LOCUS3503 (fragment) [CAN8657737.1]
GT77+GT77+GT77
  DADRRU1EN2_LOCUS21263 [CAN8715797.1]
  DADRRU1EN1_LOCUS21186 (fragment) [CAN8743110.1]
GT95
  DADRRU1EN2_LOCUS4857 [CAN8661710.1]
  DADRRU1EN1_LOCUS7338 [CAN8692961.1]
  DADRRU1EN2_LOCUS7388 [CAN8665669.1]
  DADRRU1EN2_LOCUS21705 [CAN8717466.1]
  DADRRU1EN2_LOCUS20595 [CAN8713463.1]
  DADRRU1EN1_LOCUS7446 [CAN8693328.1]
  DADRRU1EN2_LOCUS7494 [CAN8665881.1]
  DADRRU1EN1_LOCUS20531 [CAN8741699.1]
  DADRRU1EN1_LOCUS21614 [CAN8744395.1]
  DADRRU1EN1_LOCUS4897 [CAN8684123.1]
GT96+GT96
  DADRRU1EN2_LOCUS2551 [CAN8655916.1]
  DADRRU1EN1_LOCUS2613 [CAN8676698.1]
GT106
  DADRRU1EN1_LOCUS14130 [CAN8720075.1]
  DADRRU1EN2_LOCUS13866 [CAN8686568.1]
  DADRRU1EN1_LOCUS14443 [CAN8721322.1]
  DADRRU1EN1_LOCUS23688 [CAN8751168.1]
  DADRRU1EN1_LOCUS4537 [CAN8680735.1]
  DADRRU1EN2_LOCUS1748 [CAN8654207.1]
  DADRRU1EN1_LOCUS16755 [CAN8730615.1]
  DADRRU1EN1_LOCUS13542 [CAN8718659.1]
  DADRRU1EN1_LOCUS12202 [CAN8714013.1]
  DADRRU1EN1_LOCUS11375 [CAN8709082.1]
  DADRRU1EN1_LOCUS15800 (fragment) [CAN8728439.1]
  DADRRU1EN2_LOCUS10045 [CAN8672865.1]
  DADRRU1EN2_LOCUS16793 [CAN8698917.1]
  DADRRU1EN2_LOCUS20723 (fragment) [CAN8713847.1]
  DADRRU1EN1_LOCUS18471 [CAN8736657.1]
  DADRRU1EN1_LOCUS13819 [CAN8719213.1]
  DADRRU1EN1_LOCUS22090 [CAN8747851.1]
  DADRRU1EN2_LOCUS6181 [CAN8663255.1]
  DADRRU1EN2_LOCUS4469 [CAN8659016.1]
  DADRRU1EN2_LOCUS14156 [CAN8687729.1]
  DADRRU1EN1_LOCUS10012 [CAN8704391.1]
  DADRRU1EN1_LOCUS9637 [CAN8703240.1]
  DADRRU1EN1_LOCUS6858 [CAN8691367.1]
  DADRRU1EN1_LOCUS17924 [CAN8735015.1]
  DADRRU1EN1_LOCUS2321 (fragment) [CAN8675820.1]
  DADRRU1EN2_LOCUS11407 [CAN8676948.1]
  DADRRU1EN2_LOCUS2253 [CAN8655345.1]
  DADRRU1EN2_LOCUS20801 [CAN8714155.1]
  DADRRU1EN2_LOCUS9788 [CAN8672094.1]
  DADRRU1EN2_LOCUS6901 [CAN8664695.1]
  DADRRU1EN2_LOCUS347 [CAN8649958.1]
  DADRRU1EN2_LOCUS16919 [CAN8699265.1]
  DADRRU1EN1_LOCUS20657 (fragment) [CAN8741951.1]
  DADRRU1EN2_LOCUS22159 [CAN8720911.1]
  DADRRU1EN1_LOCUS1823 [CAN8674327.1]
  DADRRU1EN1_LOCUS23891 (fragment) [CAN8751574.1]
  DADRRU1EN1_LOCUS3356 (fragment) [CAN8678687.1]
  DADRRU1EN2_LOCUS628 [CAN8650815.1]
  DADRRU1EN2_LOCUS18520 [CAN8705896.1]
  DADRRU1EN1_LOCUS2323 [CAN8675826.1]
  DADRRU1EN1_LOCUS20743 [CAN8742123.1]
  DADRRU1EN1_LOCUS9230 [CAN8701721.1]
  DADRRU1EN2_LOCUS15944 (fragment) [CAN8695642.1]
  DADRRU1EN2_LOCUS4663 [CAN8659210.1]
  DADRRU1EN2_LOCUS9665 [CAN8671726.1]
  DADRRU1EN2_LOCUS11817 [CAN8678179.1]
  DADRRU1EN1_LOCUS3027 [CAN8677938.1]
  DADRRU1EN2_LOCUS14497 [CAN8689089.1]
  DADRRU1EN2_LOCUS23868 [CAN8727285.1]
  DADRRU1EN2_LOCUS3286 [CAN8657323.1]
  DADRRU1EN2_LOCUS12266 [CAN8681135.1]
  DADRRU1EN2_LOCUS2956 [CAN8656690.1]
  DADRRU1EN1_LOCUS11758 [CAN8710609.1]
  DADRRU1EN1_LOCUS4718 [CAN8681130.1]
  DADRRU1EN1_LOCUS6133 [CAN8689072.1]
  DADRRU1EN1_LOCUS705 [CAN8671223.1]
  DADRRU1EN2_LOCUS24061 (fragment) [CAN8727936.1]
  DADRRU1EN2_LOCUS13591 [CAN8685469.1]
  DADRRU1EN1_LOCUS6471 (fragment) [CAN8690295.1]
  DADRRU1EN2_LOCUS9264 [CAN8670924.1]
  DADRRU1EN1_LOCUS419 [CAN8670624.1]
  DADRRU1EN1_LOCUS14789 (fragment) [CAN8722706.1]
  DADRRU1EN2_LOCUS18084 [CAN8704574.1]
  DADRRU1EN1_LOCUS9757 [CAN8703601.1]
  DADRRU1EN2_LOCUS2251 (fragment) [CAN8655341.1]
GT116
  DADRRU1EN2_LOCUS14056 [CAN8687328.1]
  DADRRU1EN1_LOCUS8722 [CAN8697967.1]
  DADRRU1EN1_LOCUS22059 [CAN8747758.1]
  DADRRU1EN2_LOCUS10497 [CAN8674221.1]
  DADRRU1EN1_LOCUS4674 [CAN8681009.1]
  DADRRU1EN2_LOCUS14266 [CAN8688166.1]
  DADRRU1EN1_LOCUS10343 [CAN8705444.1]
  DADRRU1EN1_LOCUS10477 [CAN8705846.1]
  DADRRU1EN1_LOCUS21686 [CAN8746639.1]
  DADRRU1EN2_LOCUS4620 [CAN8659167.1]
  DADRRU1EN2_LOCUS10367 [CAN8673832.1]
  DADRRU1EN2_LOCUS3168 [CAN8657098.1]
  DADRRU1EN1_LOCUS14025 [CAN8719759.1]
  DADRRU1EN1_LOCUS3243 [CAN8678461.1]
  DADRRU1EN2_LOCUS22121 [CAN8720760.1]
  DADRRU1EN2_LOCUS8760 [CAN8667817.1]
  DADRRU1EN2_LOCUS21768 [CAN8719526.1]
  DADRRU1EN1_LOCUS20037 [CAN8740586.1]
  DADRRU1EN1_LOCUS14222 [CAN8720443.1]
  DADRRU1EN2_LOCUS20093 [CAN8711865.1]
GTnc
  DADRRU1EN2_LOCUS21556 [CAN8716871.1]
  DADRRU1EN1_LOCUS23796 [CAN8751384.1]
  DADRRU1EN2_LOCUS3364 [CAN8657471.1]
  DADRRU1EN2_LOCUS19570 [CAN8709769.1]
  DADRRU1EN1_LOCUS21469 [CAN8743959.1]
  DADRRU1EN1_LOCUS11459 [CAN8709418.1]
  DADRRU1EN2_LOCUS14500 [CAN8689101.1]
  DADRRU1EN2_LOCUS11498 [CAN8677221.1]
  DADRRU1EN2_LOCUS23986 [CAN8727639.1]
  DADRRU1EN1_LOCUS19511 [CAN8739534.1]
  DADRRU1EN1_LOCUS3185 [CAN8678345.1]
  DADRRU1EN1_LOCUS3435 [CAN8678845.1]
  DADRRU1EN2_LOCUS3107 [CAN8656981.1]
  DADRRU1EN1_LOCUS14446 [CAN8721334.1]
  DADRRU1EN2_LOCUS7275 [CAN8665443.1]
PL1
  DADRRU1EN2_LOCUS14647 [CAN8689688.1]
  DADRRU1EN2_LOCUS22578 [CAN8722591.1]
  DADRRU1EN2_LOCUS10595 [CAN8674515.1]
  DADRRU1EN1_LOCUS20223 [CAN8741078.1]
  DADRRU1EN1_LOCUS12123 [CAN8712065.1]
  DADRRU1EN2_LOCUS20882 [CAN8714478.1]
  DADRRU1EN1_LOCUS13471 [CAN8718465.1]
  DADRRU1EN1_LOCUS22506 [CAN8749099.1]
  DADRRU1EN1_LOCUS14583 [CAN8721881.1]
  DADRRU1EN1_LOCUS2922 [CAN8677624.1]
  DADRRU1EN2_LOCUS2852 [CAN8656491.1]
  DADRRU1EN1_LOCUS3258 [CAN8678491.1]
  DADRRU1EN1_LOCUS16643 [CAN8730334.1]
  DADRRU1EN2_LOCUS17558 [CAN8701104.1]
  DADRRU1EN1_LOCUS10570 [CAN8706147.1]
  DADRRU1EN2_LOCUS1001 [CAN8652043.1]
  DADRRU1EN2_LOCUS23645 [CAN8726616.1]
  DADRRU1EN1_LOCUS23754 [CAN8751300.1]
  DADRRU1EN2_LOCUS19596 [CAN8709873.1]
  DADRRU1EN1_LOCUS12839 [CAN8716264.1]
  DADRRU1EN2_LOCUS12895 [CAN8683032.1]
  DADRRU1EN1_LOCUS17356 [CAN8732090.1]
  DADRRU1EN2_LOCUS16789 [CAN8698905.1]
  DADRRU1EN1_LOCUS2469 [CAN8676265.1]
  DADRRU1EN2_LOCUS853 [CAN8651622.1]
  DADRRU1EN1_LOCUS1099 [CAN8672153.1]
  DADRRU1EN2_LOCUS20564 [CAN8713370.1]
  DADRRU1EN1_LOCUS10571 [CAN8706151.1]
  DADRRU1EN1_LOCUS20497 [CAN8741631.1]
  DADRRU1EN2_LOCUS19822 [CAN8710778.1]
  DADRRU1EN1_LOCUS19761 [CAN8740034.1]
  DADRRU1EN2_LOCUS2851 [CAN8656489.1]
  DADRRU1EN1_LOCUS20827 [CAN8742291.1]
  DADRRU1EN1_LOCUS935 [CAN8671683.1]
  DADRRU1EN1_LOCUS12913 [CAN8716559.1]
  DADRRU1EN1_LOCUS2921 [CAN8677621.1]
  DADRRU1EN2_LOCUS2401 [CAN8655626.1]
  DADRRU1EN1_LOCUS23549 [CAN8750890.1]
  DADRRU1EN2_LOCUS2850 [CAN8656487.1]
  DADRRU1EN2_LOCUS3182 [CAN8657125.1]
  DADRRU1EN2_LOCUS20285 [CAN8712534.1]
  DADRRU1EN1_LOCUS19537 [CAN8739586.1]
  DADRRU1EN2_LOCUS12971 [CAN8683260.1]
  DADRRU1EN1_LOCUS8160 [CAN8695714.1]
  DADRRU1EN1_LOCUS10526 [CAN8705993.1]
  DADRRU1EN2_LOCUS13518 [CAN8685177.1]
  DADRRU1EN2_LOCUS10546 [CAN8674368.1]
  DADRRU1EN2_LOCUS10597 [CAN8674521.1]
  DADRRU1EN2_LOCUS8198 [CAN8667255.1]
  DADRRU1EN2_LOCUS12178 [CAN8678912.1]
PL4
  DADRRU1EN2_LOCUS455 [CAN8650272.1]
  DADRRU1EN2_LOCUS10018 [CAN8672784.1]
  DADRRU1EN2_LOCUS22175 [CAN8720975.1]
  DADRRU1EN1_LOCUS15130 [CAN8724065.1]
  DADRRU1EN2_LOCUS327 [CAN8649898.1]
  DADRRU1EN1_LOCUS22108 [CAN8747904.1]
  DADRRU1EN2_LOCUS15222 [CAN8691384.1]
  DADRRU1EN1_LOCUS10557 [CAN8706095.1]
  DADRRU1EN2_LOCUS451 (fragment) [CAN8650260.1]
  DADRRU1EN1_LOCUS397 [CAN8670580.1]
  DADRRU1EN1_LOCUS9984 [CAN8704283.1]
PL4+PL4
  DADRRU1EN1_LOCUS530 [CAN8670873.1]
  DADRRU1EN1_LOCUS396 [CAN8670578.1]
  DADRRU1EN1_LOCUS4502 [CAN8680665.1]
  DADRRU1EN2_LOCUS4431 [CAN8658978.1]
  DADRRU1EN2_LOCUS326 [CAN8649896.1]
CE8
  DADRRU1EN2_LOCUS18572 [CAN8706053.1]
  DADRRU1EN2_LOCUS13375 [CAN8684605.1]
  DADRRU1EN1_LOCUS4090 [CAN8679841.1]
  DADRRU1EN2_LOCUS15263 [CAN8691507.1]
  DADRRU1EN1_LOCUS781 [CAN8671375.1]
  DADRRU1EN2_LOCUS16775 [CAN8698863.1]
  DADRRU1EN2_LOCUS4618 [CAN8659165.1]
  DADRRU1EN2_LOCUS22557 [CAN8722507.1]
  DADRRU1EN2_LOCUS16435 [CAN8697614.1]
  DADRRU1EN1_LOCUS18117 [CAN8735594.1]
  DADRRU1EN2_LOCUS17931 (fragment) [CAN8702577.1]
  DADRRU1EN2_LOCUS24059 [CAN8727928.1]
  DADRRU1EN1_LOCUS10229 [CAN8705102.1]
  DADRRU1EN1_LOCUS1530 [CAN8673446.1]
  DADRRU1EN2_LOCUS21004 [CAN8714965.1]
  DADRRU1EN1_LOCUS23884 [CAN8751560.1]
  DADRRU1EN1_LOCUS17751 [CAN8732880.1]
  DADRRU1EN1_LOCUS2669 [CAN8676866.1]
  DADRRU1EN1_LOCUS16630 [CAN8730308.1]
  DADRRU1EN2_LOCUS17929 (fragment) [CAN8702569.1]
  DADRRU1EN1_LOCUS18527 [CAN8736825.1]
  DADRRU1EN2_LOCUS16498 [CAN8697866.1]
  DADRRU1EN1_LOCUS13208 [CAN8717679.1]
  DADRRU1EN2_LOCUS6162 [CAN8663217.1]
  DADRRU1EN1_LOCUS20708 [CAN8742053.1]
  DADRRU1EN2_LOCUS2633 [CAN8656074.1]
  DADRRU1EN1_LOCUS16401 [CAN8729850.1]
  DADRRU1EN2_LOCUS2632 [CAN8656072.1]
  DADRRU1EN2_LOCUS11323 [CAN8676696.1]
  DADRRU1EN2_LOCUS15264 (fragment) [CAN8691510.1]
  DADRRU1EN2_LOCUS15983 [CAN8695797.1]
  DADRRU1EN1_LOCUS23268 [CAN8750571.1]
  DADRRU1EN1_LOCUS17481 [CAN8732340.1]
  DADRRU1EN1_LOCUS11287 [CAN8708731.1]
  DADRRU1EN2_LOCUS10175 [CAN8673255.1]
  DADRRU1EN1_LOCUS4623 [CAN8680907.1]
  DADRRU1EN1_LOCUS22744 [CAN8749687.1]
  DADRRU1EN1_LOCUS11156 [CAN8708207.1]
  DADRRU1EN1_LOCUS16709 [CAN8730477.1]
  DADRRU1EN2_LOCUS9735 [CAN8671935.1]
  DADRRU1EN1_LOCUS18518 [CAN8736798.1]
  DADRRU1EN1_LOCUS780 [CAN8671373.1]
  DADRRU1EN1_LOCUS9703 [CAN8703439.1]
  DADRRU1EN1_LOCUS12066 (fragment) [CAN8711839.1]
  DADRRU1EN1_LOCUS16287 [CAN8729622.1]
  DADRRU1EN1_LOCUS16352 [CAN8729752.1]
  DADRRU1EN1_LOCUS18529 [CAN8736831.1]
  DADRRU1EN2_LOCUS11325 [CAN8676702.1]
  DADRRU1EN1_LOCUS22484 [CAN8749033.1]
  DADRRU1EN2_LOCUS2606 [CAN8656022.1]
  DADRRU1EN1_LOCUS7045 [CAN8691929.1]
  DADRRU1EN1_LOCUS15169 [CAN8724221.1]
  DADRRU1EN1_LOCUS11286 [CAN8708727.1]
  DADRRU1EN2_LOCUS16432 [CAN8697602.1]
  DADRRU1EN1_LOCUS16286 [CAN8729620.1]
  DADRRU1EN1_LOCUS13742 [CAN8719059.1]
  DADRRU1EN1_LOCUS19879 [CAN8740270.1]
  DADRRU1EN1_LOCUS16710 [CAN8730480.1]
  DADRRU1EN2_LOCUS13259 [CAN8684141.1]
  DADRRU1EN2_LOCUS20772 [CAN8714038.1]
  DADRRU1EN1_LOCUS16604 (fragment) [CAN8730256.1]
  DADRRU1EN2_LOCUS1451 [CAN8653352.1]
  DADRRU1EN1_LOCUS6006 [CAN8688562.1]
  DADRRU1EN2_LOCUS13788 [CAN8686257.1]
  DADRRU1EN2_LOCUS7086 [CAN8665065.1]
  DADRRU1EN2_LOCUS704 [CAN8651125.1]
  DADRRU1EN2_LOCUS2342 [CAN8655513.1]
  DADRRU1EN1_LOCUS13322 [CAN8718019.1]
  DADRRU1EN2_LOCUS7085 [CAN8665063.1]
  DADRRU1EN2_LOCUS23360 [CAN8725724.1]
  DADRRU1EN2_LOCUS1449 [CAN8653347.1]
  DADRRU1EN2_LOCUS18583 [CAN8706096.1]
  DADRRU1EN1_LOCUS4673 [CAN8681007.1]
  DADRRU1EN1_LOCUS22745 [CAN8749689.1]
  DADRRU1EN1_LOCUS2695 [CAN8676944.1]
  DADRRU1EN1_LOCUS19880 [CAN8740272.1]
  DADRRU1EN2_LOCUS18185 [CAN8704891.1]
  DADRRU1EN1_LOCUS20308 [CAN8741253.1]
  DADRRU1EN2_LOCUS4549 [CAN8659096.1]
  DADRRU1EN2_LOCUS20656 [CAN8713646.1]
  DADRRU1EN1_LOCUS20942 [CAN8742521.1]
  DADRRU1EN1_LOCUS20816 [CAN8742269.1]
  DADRRU1EN1_LOCUS15841 [CAN8728603.1]
  DADRRU1EN2_LOCUS8534 [CAN8667591.1]
  DADRRU1EN2_LOCUS16873 [CAN8699158.1]
  DADRRU1EN1_LOCUS8498 [CAN8697073.1]
  DADRRU1EN1_LOCUS17750 [CAN8732878.1]
  DADRRU1EN2_LOCUS22829 [CAN8723594.1]
  DADRRU1EN1_LOCUS2414 [CAN8676100.1]
  DADRRU1EN2_LOCUS4017 [CAN8658564.1]
  DADRRU1EN2_LOCUS22830 [CAN8723598.1]
  DADRRU1EN1_LOCUS2694 [CAN8676941.1]
  DADRRU1EN2_LOCUS705 [CAN8651130.1]
  DADRRU1EN1_LOCUS16605 [CAN8730258.1]
  DADRRU1EN2_LOCUS16434 [CAN8697610.1]
  DADRRU1EN1_LOCUS1532 [CAN8673452.1]
  DADRRU1EN1_LOCUS17674 [CAN8732726.1]
  DADRRU1EN1_LOCUS20588 [CAN8741813.1]
  DADRRU1EN1_LOCUS7046 [CAN8691932.1]
  DADRRU1EN2_LOCUS18581 [CAN8706088.1]
  DADRRU1EN2_LOCUS17672 [CAN8701542.1]
  DADRRU1EN2_LOCUS17852 [CAN8702264.1]
  DADRRU1EN2_LOCUS16872 [CAN8699155.1]
  DADRRU1EN1_LOCUS23889 [CAN8751570.1]
  DADRRU1EN1_LOCUS15170 (fragment) [CAN8724225.1]
  DADRRU1EN2_LOCUS16751 [CAN8698791.1]
  DADRRU1EN1_LOCUS14822 [CAN8722839.1]
  DADRRU1EN1_LOCUS6115 [CAN8689000.1]
  DADRRU1EN2_LOCUS14897 [CAN8690494.1]
  DADRRU1EN2_LOCUS16773 (fragment) [CAN8698857.1]
  DADRRU1EN2_LOCUS24057 [CAN8727920.1]
  DADRRU1EN2_LOCUS17930 [CAN8702573.1]
  DADRRU1EN2_LOCUS20872 [CAN8714438.1]
  DADRRU1EN1_LOCUS16282 [CAN8729612.1]
  DADRRU1EN1_LOCUS17749 (fragment) [CAN8732876.1]
  DADRRU1EN2_LOCUS16548 [CAN8698066.1]